DTTP biosynthesis in Eumeta japonica

Class: Pyrimidine metabolism. Proteins placed by automatic annotation (unreviewed entries).

Member: thymidylate synthase (EC 2.1.1.45). Genes: Tyms (EVAR_45070_1, A0A4C1XTD9)
  dUMP + (6R)-5,10-methylene-5,6,7,8-tetrahydrofolate = 7,8-dihydrofolate + dTMP [RHEA:12104]
Member: thymidylate synthase (EC 2.1.1.45); dihydrofolate reductase (EC 1.5.1.3). Genes: thyA (EVAR_72404_1, A0A4C1SMS6)
  dUMP + (6R)-5,10-methylene-5,6,7,8-tetrahydrofolate = 7,8-dihydrofolate + dTMP [RHEA:12104]
  (6S)-5,6,7,8-tetrahydrofolate + NADP(+) = 7,8-dihydrofolate + NADPH + H(+) [RHEA:15009]
